Erwinia aphidicola 1B06
=======================

Carbohydrate-active enzymes of this genome, by CAZy family (locus or protein name [GenBank protein]).
Taxonomy ID: 68334
Lineage: cellular organisms; Bacteria; Pseudomonadati; Pseudomonadota; Gammaproteobacteria; Enterobacterales; Erwiniaceae; Erwinia
Glycoside Hydrolases (GH) in 50 proteins; GlycosylTransferases (GT) in 55 proteins; Polysaccharide Lyases (PL) in 1 proteins; Carbohydrate Esterases (CE) in 3 proteins; Auxiliary Activitys (AA) in 1 proteins; Carbohydrate-Binding Modules (CBM) in 10 proteins

GH1 (5): ACP3TF_13030 [XSE88745.1]; ACP3TF_12380 [XSE88628.1]; ACP3TF_05790 [XSE91370.1]; ACP3TF_03545 [XSE90951.1]; ACP3TF_13035 [XSE88746.1]
GH2 (1): ACP3TF_00425 [XSE90378.1]
GH3 (2): ACP3TF_02470 (BglX) [XSE90748.1]; ACP3TF_03855 (NagZ) [XSE91009.1]
GH4 (1): ACP3TF_04070 [XSE91049.1]
GH8 (1): ACP3TF_16155 [XSE89327.1]
GH13 (4): ACP3TF_04315 (AmyA) [XSE91093.1]; ACP3TF_10660 (TreY) [XSE88312.1]; ACP3TF_15305 [XSE89167.1]; ACP3TF_13960 (TreC) [XSE88919.1]
GH15 (1): ACP3TF_02405 [XSE90735.1]
GH20 (1): ACP3TF_13955 [XSE88918.1]
GH23 (4): ACP3TF_12770 (MltC) [XSE88699.1]; ACP3TF_08100 (EmtA) [XSE92329.1]; ACP3TF_11075 (MltF) [XSE88392.1]; ACP3TF_20410 (SltY) [XSE90099.1]
GH23+CBM50+CBM50 (1): ACP3TF_00040 (MltD) [XSE90303.1]
GH24 (3): ACP3TF_08295 [XSE91830.1]; ACP3TF_19770 [XSE89985.1]; ACP3TF_19490 [XSE89935.1]
GH31 (1): ACP3TF_16685 [XSE89425.1]
GH32 (2): ACP3TF_07695 [XSE91716.1]; ACP3TF_06330 [XSE91469.1]
GH37 (2): ACP3TF_08080 (TreA) [XSE91789.1]; ACP3TF_18730 (TreF) [XSE92406.1]
GH43 (1): ACP3TF_20975 [XSE90209.1]
GH73 (2): ACP3TF_03725 (FlgJ) [XSE90985.1]; ACP3TF_11375 (FlgJ) [XSE88446.1]
GH77 (1): ACP3TF_15335 (MalQ) [XSE89173.1]
GH78 (1): ACP3TF_04625 [XSE91150.1]
GH102 (1): ACP3TF_12185 (MltA) [XSE88593.1]
GH103 (2): ACP3TF_11910 (MltB) [XSE88540.1]; ACP3TF_05190 [XSE91257.1]
GH105 (1): ACP3TF_03825 [XSE92290.1]
GH186 (2): ACP3TF_03560 (MdoG) [XSE92288.1]; ACP3TF_09660 [XSE92088.1]
GHnc (4): ACP3TF_14495 [XSE89019.1]; ACP3TF_21795 [XSE92439.1]; ACP3TF_22610 [XSE92620.1]; ACP3TF_21790 [XSE92536.1]
GT2 (14): ACP3TF_17140 [XSE89508.1]; ACP3TF_17180 [XSE89515.1]; ACP3TF_03565 (MdoH) [XSE90954.1]; ACP3TF_18880 (ArnC) [XSE89820.1]; ACP3TF_16175 (BcsA) [XSE89330.1]; ACP3TF_08970 [XSE91956.1]; ACP3TF_16125 (BcsA) [XSE92389.1]; ACP3TF_11110 [XSE88399.1]; ACP3TF_08880 [XSE91938.1]; ACP3TF_01535 (ArnC) [XSE90580.1]; ACP3TF_08980 [XSE91958.1]; ACP3TF_08900 [XSE91942.1]; ACP3TF_22160 [XSE92587.1]; ACP3TF_04560 [XSE91138.1]
GT2+GT2+GT4 (1): ACP3TF_04340 [XSE91098.1]
GT4 (7): ACP3TF_08965 [XSE91955.1]; ACP3TF_17155 [XSE89510.1]; ACP3TF_17190 [XSE89516.1]; ACP3TF_17160 [XSE89511.1]; ACP3TF_10215 [XSE92195.1]; ACP3TF_08885 [XSE91939.1]; ACP3TF_08950 [XSE91952.1]
GT5 (1): ACP3TF_15375 (GlgA) [XSE89181.1]
GT8 (1): ACP3TF_04045 [XSE91044.1]
GT9 (6): ACP3TF_17195 (RfaC) [XSE89517.1]; ACP3TF_08585 [XSE91885.1]; ACP3TF_17150 [XSE89509.1]; ACP3TF_17200 (RfaF) [XSE89518.1]; ACP3TF_17165 (RfaQ) [XSE89512.1]; ACP3TF_17175 [XSE89514.1]
GT19 (1): ACP3TF_21360 (LpxB) [XSE90280.1]
GT20 (1): ACP3TF_04685 (OtsA) [XSE91161.1]
GT26 (1): ACP3TF_17680 (WecG) [XSE89607.1]
GT28 (1): ACP3TF_20770 (MurG) [XSE90169.1]
GT30 (1): ACP3TF_17145 (WaaA) [XSE92399.1]
GT35 (2): ACP3TF_15370 (GlgP) [XSE89180.1]; ACP3TF_15340 (MalP) [XSE89174.1]
GT51 (4): ACP3TF_14510 (MtgA) [XSE89020.1]; ACP3TF_15240 (MrcA) [XSE89154.1]; ACP3TF_10965 (PbpC) [XSE88370.1]; ACP3TF_21200 (MrcB) [XSE90250.1]
GT56 (1): ACP3TF_17670 [XSE89605.1]
GT81 (1): ACP3TF_03885 [XSE91015.1]
GT83 (2): ACP3TF_01550 (ArnT) [XSE92277.1]; ACP3TF_18895 (ArnT) [XSE89823.1]
GT84+GH189+GH94 (1): ACP3TF_06265 [XSE91456.1]
GT119 (2): ACP3TF_01740 (MrdB) [XSE90619.1]; ACP3TF_20765 (FtsW) [XSE90168.1]
GT120 (1): ACP3TF_17675 (WzyE) [XSE89606.1]
GT121 (1): ACP3TF_17185 [XSE92400.1]
GT122 (1): ACP3TF_08975 [XSE91957.1]
GT131 (1): ACP3TF_08905 [XSE91943.1]
GTnc (2): ACP3TF_08890 [XSE91940.1]; ACP3TF_04345 [XSE91099.1]
PL1 (1): ACP3TF_10245 [XSE92201.1]
CE4 (1): ACP3TF_00085 (PuuE) [XSE90311.1]
CE9 (1): ACP3TF_01880 (NagA) [XSE90641.1]
CE11 (1): ACP3TF_20800 (LpxC) [XSE90175.1]
AA10+CBM73 (1): ACP3TF_20820 (GbpA) [XSE90179.1]
CBM48+GH13 (3): ACP3TF_15385 (GlgX) [XSE89183.1]; ACP3TF_10665 (GlgX) [XSE88313.1]; ACP3TF_10655 (TreZ) [XSE88311.1]
CBM50 (3): ACP3TF_04865 (MepM) [XSE91195.1]; ACP3TF_08785 (LysM) [XSE91923.1]; ACP3TF_11930 (NlpD) [XSE88544.1]
CBM50+CBM50 (1): ACP3TF_19135 (AmiB) [XSE89866.1]
CBMnc+GH13 (1): ACP3TF_15390 (GlgB) [XSE89184.1]